One subsystem of Chlorella Ohadii GEM (fayazsoleymani/c_ohadii_GEM), a genome-scale metabolic model of Chlorella ohadii: 5 reactions and 14 genes.
The model file names no subsystems; reactions are grouped by the subsystem or pathway that their identifiers have in BiGG, VMH, KEGG or MetaCyc, so a group may be only a fragment of its pathway.

1. tRXN_HIS_mi_cy
   L-histidine [mitochondrion] -> L-histidine [cytoplasm]

2. tRXN_C00205_ex_en
   hn [extracellular] -> hn [endoplasmicReticulum]

3. serine--pyruvate aminotransferase;serine-pyruvate aminotransferase, EC 2.6.1.51
   L-alanine + hydroxypyruvate -> L-serine + pyruvate  (cytoplasm)
   Genes: KAI7845829.1
   KEGG R00585

4. chlorophyll b reductase;chlorophyll(ide) b reductase, EC 1.1.1.294
   chlorophyll b + NADH-P-OR-NOP -> 71-hydroxychlorophyll a + NAD-P-OR-NOP  (chloroplast)
   Genes: KAI7837531.1 or KAI7837532.1 or KAI7835635.1 or KAI7836103.1 or KAI7843091.1 or KAI7844522.1
   KEGG R09070

5. NAD(P)H: plastoquinone dehydrogenase, EC 1.6.5.2
   NAD-P-OR-NOP + Plastoquinols -> H+ + NADH-P-OR-NOP + PLASTOQUINONE  (chloroplast)
   Genes: KAI7846469.1 or KAI7841455.1 or KAI7836386.1 or KAI7836387.1 or KAI7837412.1 or KAI7837687.1 or KAI7837688.1

Subsystem: formate assimilation into 5,10-methylenetetrahydrofolate